Coenzyme metabolism > tetrapyrrol biosynthesis > protoporphyrin IX formation > coproporphyrinogen III oxidase activities > oxygen-dependent coproporphyrinogen III oxidase (HemF)
Micromonas commoda, MapMan bin assignment (PLAZA 5.0)

Identifier: 7.12.4.2.1
Parent bin: Coenzyme metabolism > tetrapyrrol biosynthesis > protoporphyrin IX formation > coproporphyrinogen III oxidase activities

Genes assigned to this bin (2):
- MCO07G306
- MCO09G037
